Carbohydrate-active enzymes of one genome, by CAZy family (locus or protein name [GenBank protein]).
Glycoside Hydrolases (GH) in 41 proteins; GlycosylTransferases (GT) in 17 proteins; Polysaccharide Lyases (PL) in 2 proteins; Carbohydrate Esterases (CE) in 2 proteins; Carbohydrate-Binding Modules (CBM) in 9 proteins

GH1
  NCTC9413_00593 (Bgla_1) [VTS99484.1]
  NCTC9413_01524 (BglH) [VTT06385.1]
  NCTC9413_01538 (CelA) [VTT06498.1]
  NCTC9413_01753 (GmuD) [VTT08181.1]
  NCTC9413_01519 (ArB) [VTT06345.1]
  NCTC9413_01456 (Bgla_2) [VTT05843.1]
  NCTC9413_01544 (Bgla_3) [VTT06546.1]
GH2
  NCTC9413_01743 (LacZ) [VTT08101.1]
  NCTC9413_01500 (UidA) [VTT06191.1]
GH3
  NCTC9413_01493 (Nag3) [VTT06135.1]
GH13
  NCTC9413_00239 (DexB) [VTS97086.1]
  NCTC9413_02196 (DexS) [VTT10626.1]
  NCTC9413_01986 (TvaI) [VTT09831.1]
  NCTC9413_00316 (Amye_3) [VTS97542.1]
  NCTC9413_00540 (AmyS) [VTS99113.1]
  NCTC9413_00315 (Amye_2) (fragment) [VTS97535.1]
  NCTC9413_00314 (Amye_1) (fragment) [VTS97528.1]
GH23
  NCTC9413_01102 [VTT03151.1]
GH25
  NCTC9413_00660 [VTS99944.1]
GH32
  NCTC9413_01958 (ScrB) [VTT09663.1]
GH35
  NCTC9413_00736 (BgA) [VTT00479.1]
GH38
  NCTC9413_01757 (MngB) [VTT08213.1]
GH73
  NCTC9413_00947 (AlyS) [VTT01982.1]
  NCTC9413_00946 (Mur1-1) [VTT01975.1]
  NCTC9413_01918 (LytG) [VTT09380.1]
  NCTC9413_00915 (Amid9) [VTT01776.1]
GH77
  NCTC9413_01428 (MalQ) [VTT05626.1]
GH84
  NCTC9413_01754 (HyL) [VTT08189.1]
GH88
  NCTC9413_00695 (UgL) [VTT00192.1]
GH92
  NCTC9413_01751 [VTT08165.1]
GH125
  NCTC9413_01756 [VTT08205.1]
GH170
  NCTC9413_01527 [VTT06409.1]
  NCTC9413_01455 (fragment) [VTT05835.1]
GHnc
  NCTC9413_01951 (Isp2) [VTT09614.1]
  NCTC9413_00622 [VTS99686.1]
  NCTC9413_01125 [VTT03330.1]
  NCTC9413_02265 (IsaA) [VTT10762.1]
GT2
  NCTC9413_00814 [VTT01022.1]
  NCTC9413_00674 (IcaA) [VTT00049.1]
  NCTC9413_00816 (ArnC) [VTT01036.1]
  NCTC9413_00533 (YfdH) [VTS99064.1]
  NCTC9413_00811 (RgpbC) [VTT01001.1]
GT4
  NCTC9413_00541 [VTS99120.1]
  NCTC9413_00819 (Mgta_2) [VTT01058.1]
  NCTC9413_00542 (Mgta_1) [VTS99127.1]
  NCTC9413_00810 (RgpaC) [VTT00994.1]
GT5
  NCTC9413_00778 (GlgA) [VTT00765.1]
GT28
  NCTC9413_01641 (MurG) [VTT07311.1]
GT35
  NCTC9413_01427 (GlgP) [VTT05618.1]
GT51
  NCTC9413_01814 (Pbp1A) [VTT08567.1]
  NCTC9413_02165 (Pbp2) [VTT10568.1]
  NCTC9413_00137 (PbpD) [VTS96510.1]
GT119
  NCTC9413_00667 (Ftsw_2) [VTS99997.1]
  NCTC9413_00754 (Ftsw_3) [VTT00596.1]
PL12
  NCTC9413_00691 [VTT00163.1]
CE4
  NCTC9413_01550 (XynD) [VTT06594.1]
CE9
  NCTC9413_01848 (NagA) [VTT08829.1]
CBM34+GH13
  NCTC9413_01438 (AmyB) [VTT05702.1]
CBM41+CBM41+CBM48+GH13
  NCTC9413_00240 (Pula_1) [VTS97093.1]
CBM41+CBM48+GH13
  NCTC9413_00774 (Pula_2) [VTT00734.1]
CBM48+GH13
  NCTC9413_00775 (GlgB) [VTT00742.1]
CBM50
  NCTC9413_00500 [VTS98836.1]
  NCTC9413_01025 [VTT02534.1]
CBM70+PL8
  NCTC9413_00701 (HylB) [VTT00236.1]

Name of this entry: Streptococcus dysgalactiae subsp. equisimilis NCTC9413.